AMP biosynthesis via de novo pathway in Chitinophaga niabensis

Class: Purine metabolism. Proteins placed by automatic annotation (unreviewed entries).

Sub-pathway: AMP from IMP
Step 1 of 2: adenylosuccinate synthase (EC 6.3.4.4). Genes: purA (SAMN04488055_3674, A0A1N6J6W4)
  IMP + L-aspartate + GTP = N(6)-(1,2-dicarboxyethyl)-AMP + GDP + phosphate + 2 H(+) [RHEA:15753]
Step 2 of 2: adenylosuccinate lyase (EC 4.3.2.2). Genes: SAMN04488055_1398 (A0A1N6E905)
  N(6)-(1,2-dicarboxyethyl)-AMP = fumarate + AMP [RHEA:16853]
  (2S)-2-[5-amino-1-(5-phospho-beta-D-ribosyl)imidazole-4-carboxamido]succinate = 5-amino-1-(5-phospho-beta-D-ribosyl)imidazole-4-carboxamide + fumarate [RHEA:23920]
